# Sulfur metabolism - Mercurialis annua (annual mercury)
KEGG pathway mean00920
Organism: Mercurialis annua (annual mercury) (Eukaryotes > Plants > Eudicots > Spurge family)
Projected from a reference pathway through KEGG orthologs, so not all of it need apply to this organism.
Only part of this genome's gene assignments is listed here.
Class: Metabolism > Energy metabolism

[Assimilatory sulfate reduction, plants, sulfate => H2S (module M00987, complete in this genome)]
1) Sulfate <=> Adenylyl sulfate. ATP + Sulfate <=> Diphosphate + Adenylyl sulfate (R00529, EC 2.7.7.4). Catalysed by 3'-phosphoadenosine 5'-phosphosulfate synthase: 126664589, 126668068.
2) Adenylyl sulfate => Sulfite. AMP + Sulfite + Glutathione disulfide <=> Adenylyl sulfate + 2 Glutathione (R05717, EC 1.8.4.9). Catalysed by adenylyl-sulfate reductase (glutathione): 126664476.
3) Sulfite <=> Hydrogen sulfide. Hydrogen sulfide + 6 Oxidized ferredoxin + 3 H2O <=> Sulfite + 6 Reduced ferredoxin + 6 H+ (R00859, EC 1.8.7.1). Catalysed by sulfite reductase (ferredoxin): 126673406.

[Cysteine biosynthesis, serine => cysteine (module M00021, complete in this genome)]
1) L-Serine => O-Acetyl-L-serine. L-Serine + Acetyl-CoA <=> O-Acetyl-L-serine + CoA (R00586, EC 2.3.1.30). Catalysed by serine O-acetyltransferase: 126670104, 126670275, 126672379, 126676954.
2) O-Acetyl-L-serine + Hydrogen sulfide => L-Cysteine. O-Acetyl-L-serine + Hydrogen sulfide <=> L-Cysteine + Acetate (R00897, EC 2.5.1.47). Catalysed by cysteine synthase: 126661928, 126670221, 126670462, 126673216, 126673218, 126673220, 126673221, 126673223, 126673224, 126673225, 126686823, 130014492; L-3-cyanoalanine synthase/ cysteine synthase: 126686745.

[Further reactions]
- Adenylyl sulfate => 3'-Phosphoadenylyl sulfate. ATP + Adenylyl sulfate <=> ADP + 3'-Phosphoadenylyl sulfate (R00509, EC 2.7.1.25). Catalysed by adenylylsulfate kinase: 126655651, 126660342, 126669132; 3'-phosphoadenosine 5'-phosphosulfate synthase: 126664589, 126668068.
- Sulfate <=> Adenylyl sulfate. ADP + Sulfate <=> Orthophosphate + Adenylyl sulfate (R00530, EC 2.7.7.5). Catalysed by sulfate adenylyltransferase (ADP) / adenylylsulfatase: 126676184.
- Adenylyl sulfate => Sulfate. Adenylyl sulfate + H2O <=> AMP + Sulfate (R00531, EC 3.6.2.1). Catalysed by sulfate adenylyltransferase (ADP) / adenylylsulfatase: 126676184.
- 3'-Phosphoadenylyl sulfate => Adenylyl sulfate. 3'-Phosphoadenylyl sulfate + H2O <=> Adenylyl sulfate + Orthophosphate (R00508, EC 3.1.3.7). Catalysed by 3'(2'), 5'-bisphosphate nucleotidase: 126665256, 126665803; 3'(2'), 5'-bisphosphate nucleotidase / inositol polyphosphate 1-phosphatase: 126655488.
- Sulfite => Sulfate. Sulfite + Oxygen + H2O <=> Sulfate + Hydrogen peroxide (R00533, EC 1.8.3.1). Catalysed by sulfite oxidase: 126681272.
- S-Sulfanylglutathione => Sulfite. S-Sulfanylglutathione + Oxygen + H2O <=> Glutathione + Sulfite (R08678, EC 1.13.11.18). Catalysed by sulfur dioxygenase: 126677144.
- Methanethiol => Hydrogen sulfide. Methanethiol + Oxygen + H2O <=> Hydrogen sulfide + Formaldehyde + Hydrogen peroxide (R01851, EC 1.8.3.4). Catalysed by methanethiol oxidase: 126687068.
- Thiosulfate => Sulfite. Thiosulfate + Cyanide ion <=> Sulfite + Thiocyanate (R01931, EC 2.8.1.1). Catalysed by thiosulfate/3-mercaptopyruvate sulfurtransferase: 126674176.

[Modules complete in this genome]
- Cysteine biosynthesis, serine => cysteine (M00021)
- Assimilatory sulfate reduction, plants, sulfate => H2S (M00987)
